UMP biosynthesis via de novo pathway in Pseudomonas taiwanensis

Class: Pyrimidine metabolism. Proteins placed by automatic annotation (unreviewed entries).

Sub-pathway: (S)-dihydroorotate from bicarbonate
Step 1 of 3: carbamoyl-phosphate synthase (glutamine-hydrolyzing) (EC 6.3.5.5); glutaminase (EC 3.5.1.2). Genes: carA (ICN73_10150, A0A7L9GN77)
  hydrogencarbonate + L-glutamine + 2 ATP + H2O = carbamoyl phosphate + L-glutamate + 2 ADP + phosphate + 2 H(+) [RHEA:18633]
  L-glutamine + H2O = L-glutamate + NH4(+) [RHEA:15889]
Step 1 of 3: carbamoyl-phosphate synthase (glutamine-hydrolyzing) (EC 6.3.5.5); carbamoyl-phosphate synthase (ammonia) (EC 6.3.4.16). Genes: carB (ICN73_10155, A0A7L9GL10)
  hydrogencarbonate + L-glutamine + 2 ATP + H2O = carbamoyl phosphate + L-glutamate + 2 ADP + phosphate + 2 H(+) [RHEA:18633]
  hydrogencarbonate + NH4(+) + 2 ATP = carbamoyl phosphate + 2 ADP + phosphate + 2 H(+) [RHEA:18029]
Step 2 of 3: aspartate carbamoyltransferase (EC 2.1.3.2). Genes: pyrB (ICN73_08735, A0A7L9GK91)
  carbamoyl phosphate + L-aspartate = N-carbamoyl-L-aspartate + phosphate + H(+) [RHEA:20013]
Step 3 of 3: dihydroorotase (EC 3.5.2.3). Genes: pyrC (ICN73_00955, A0A7L9GGD1)
  (S)-dihydroorotate + H2O = N-carbamoyl-L-aspartate + H(+) [RHEA:24296]

Sub-pathway: orotate from (S)-dihydroorotate (quinone route)
Step 1 of 1: dihydroorotate dehydrogenase (quinone) (EC 1.3.5.2). Genes: pyrD (ICN73_14665, A0A7L9G9Y5)
  (S)-dihydroorotate + a quinone = orotate + a quinol [RHEA:30187]

Sub-pathway: UMP from orotate
Step 1 of 2: orotate phosphoribosyltransferase (EC 2.4.2.10). Genes: pyrE (ICN73_06965, A0A7L9GJW2)
  orotidine 5'-phosphate + diphosphate = orotate + 5-phospho-alpha-D-ribose 1-diphosphate [RHEA:10380]
Step 2 of 2: orotidine-5'-phosphate decarboxylase (EC 4.1.1.23). Genes: pyrF (ICN73_13320, A0A7L9G987)
  orotidine 5'-phosphate + H(+) = UMP + CO2 [RHEA:11596]
